# alpha-Linolenic acid metabolism - Haliotis asinina (tropical abalone)
KEGG pathway hasi00592
Organism: Haliotis asinina (tropical abalone) (Eukaryotes > Animals > other Protostomes > Mollusks)
Genes are placed on KEGG's reference pathway by orthology. The organism may not use every step.
Only part of this genome's gene assignments is listed here.
Class: Metabolism > Lipid metabolism

Reactions
- (9S,13S,15Z)-12-Oxo-10,11-dihydrophyto-15-enoate => OPC8-CoA. ATP + (9S,13S,15Z)-12-Oxo-10,11-dihydrophyto-15-enoate + CoA <=> AMP + Diphosphate + OPC8-CoA (R07887, EC 6.2.1.-). Catalysed by OPC-8:0 CoA ligase 1: 137296196.
- 3-Oxo-OPC8-CoA => OPC6-CoA. OPC6-CoA + Acetyl-CoA <=> CoA + 3-Oxo-OPC8-CoA (R07891, EC 2.3.1.16). Catalysed by acetyl-CoA acyltransferase 1: 137255629.
- 3-Oxo-OPC6-CoA => OPC4-CoA. OPC4-CoA + Acetyl-CoA <=> CoA + 3-Oxo-OPC6-CoA (R07895, EC 2.3.1.16). Catalysed by acetyl-CoA acyltransferase 1: 137255629.
- 3-Oxo-OPC4-CoA => (+)-7-Isojasmonic acid CoA. (+)-7-Isojasmonic acid CoA + Acetyl-CoA <=> CoA + 3-Oxo-OPC4-CoA (R07899, EC 2.3.1.16). Catalysed by acetyl-CoA acyltransferase 1: 137255629.
- Phosphatidylcholine => (9Z,12Z,15Z)-Octadecatrienoic acid. Phosphatidylcholine + H2O <=> 1-Acyl-sn-glycero-3-phosphocholine + (9Z,12Z,15Z)-Octadecatrienoic acid (R07859, EC 3.1.1.4). Catalysed by cytosolic phospholipase A2: 137281832; calcium-independent phospholipase A2: 137284377; HRAS-like suppressor 3: 137273568, 137273569.
- Phosphatidylcholine => (9Z,12Z,15Z)-Octadecatrienoic acid. Phosphatidylcholine + H2O <=> 2-Acyl-sn-glycero-3-phosphocholine + (9Z,12Z,15Z)-Octadecatrienoic acid (R07860, EC 3.1.1.32). Catalysed by HRAS-like suppressor 3: 137273568, 137273569.
